Pyridoxine 5'-phosphate biosynthesis in Reichenbachiella agariperforans

Class: Cofactor biosynthesis. Proteins placed by automatic annotation (unreviewed entries).

Sub-pathway: pyridoxine 5'-phosphate from D-erythrose 4-phosphate
Step 5 of 5: pyridoxine 5'-phosphate synthase (EC 2.6.99.2). Genes: pdxJ (SAMN04488028_106212, A0A1M6TWC8)
  3-amino-2-oxopropyl phosphate + 1-deoxy-D-xylulose 5-phosphate = pyridoxine 5'-phosphate + phosphate + 2 H2O + H(+) [RHEA:15265]
